One subsystem of Path2Models BMID000000141975, a genome-scale metabolic model of Pseudogulbenkiania sp. (strain NH8B): 7 reactions and 13 genes.
The model assigns no subsystems; reactions are grouped by the KEGG pathway of their KEGG reaction, so a group may be only a fragment of its pathway. Arrows are two-way because the pipeline did not curate directions.

reaction | equation | compartment | EC | gene rule | PMID
5,10-Methylenetetrahydrofolate:glycine hydroxymethyltransferase | (6R)-5,10-methylenetetrahydrofolate + H2O + glycine <-> L-serine + (6S)-5,6,7,8-tetrahydrofolate | intracellular | 2.1.2.1 | NH8B_1098 or NH8B_1342 or NH8B_1412 or NH8B_2218 or NH8B_2479 or NH8B_2217 or NH8B_3256 | -
alpha-Aminopropiononitrile aminohydrolase | H(+) + 2 H2O + alpha-aminopropionitrile <-> NH4(+) + alanine | intracellular | 3.5.5.1 | NH8B_1273 or NH8B_1744 | -
L-Asparagine amidohydrolase | NH4(+) + L-aspartate(1-) <-> L-asparagine zwitterion + H2O | intracellular | 3.5.1.1, 3.5.1.38, 3.5.5.4 | NH8B_2958 or NH8B_3310 or NH8B_2360 | -
L-aspartate:ammonia ligase (AMP-forming) | H(+) + diphosphate(3-) + AMP + L-asparagine zwitterion <-> NH4(+) + ATP + L-aspartate(1-) | intracellular | 6.3.1.1, 6.3.5.4 | NH8B_2360 or NH8B_2958 or NH8B_3310 | -
gamma-Amino-gamma-cyanobutanoate aminohydrolase | 2 H2O + gamma-Amino-gamma-cyanobutanoate <-> NH4(+) + glutamate(1-) | intracellular | 3.5.5.1 | NH8B_1273 or NH8B_1744 | -
(5-Glutamyl)-peptide:amino-acid 5-glutamyltransferase | H2O + gamma-Glutamyl-beta-cyanoalanine <-> H(+) + 3-cyano-L-alaninate + L-glutamate | intracellular | 2.3.2.2 | NH8B_0069 | -
gamma-Glutamyl-beta-aminopropiononitrile amidohydrolase | H2O + gamma-glutamyl-beta-aminopropiononitrile <-> β-aminopropionitrile + L-glutamate | intracellular | 2.3.2.2 | NH8B_0069 | -

Subsystem: Cyanoamino acid metabolism